Ubiquinone biosynthesis in Mycetohabitans endofungorum

Class: Cofactor biosynthesis. Proteins placed by automatic annotation (unreviewed entries).

Member: chorismate lyase (EC 4.1.3.40). Genes: ubiC (B0O95_10327, A0A2P5KCA6)
  chorismate = 4-hydroxybenzoate + pyruvate [RHEA:16505]
Member: 4-hydroxybenzoate polyprenyltransferase (EC 2.5.1.39). Genes: ubiA (B0O95_108107, A0A2P5K9N2)
  all-trans-octaprenyl diphosphate + 4-hydroxybenzoate = 4-hydroxy-3-(all-trans-octaprenyl)benzoate + diphosphate [RHEA:27782]
Member: 2-methoxy-6-polyprenyl-1,4-benzoquinol methylase (EC 2.1.1.201); demethylmenaquinone methyltransferase (EC 2.1.1.163). Genes: ubiE (B0O95_103277, A0A2P5KCZ5)
  a 2-methoxy-6-(all-trans-polyprenyl)benzene-1,4-diol + S-adenosyl-L-methionine = a 5-methoxy-2-methyl-3-(all-trans-polyprenyl)benzene-1,4-diol + S-adenosyl-L-homocysteine + H(+) [RHEA:28286]
  a 2-demethylmenaquinol + S-adenosyl-L-methionine = a menaquinol + S-adenosyl-L-homocysteine + H(+) [RHEA:42640]
Member: 4-hydroxy-3-polyprenylbenzoate decarboxylase (EC 4.1.1.98). Genes: ubiD (B0O95_10381, A0A2P5KCG5)
  a 4-hydroxy-3-(all-trans-polyprenyl)benzoate + H(+) = a 2-(all-trans-polyprenyl)phenol + CO2 [RHEA:41680]
Member: 3-demethylubiquinol 3-O-methyltransferase (EC 2.1.1.64); 2-polyprenyl-6-hydroxyphenol methylase (EC 2.1.1.222). Genes: ubiG (B0O95_101168, A0A2P5KEG3)
  a 3-demethylubiquinol + S-adenosyl-L-methionine = a ubiquinol + S-adenosyl-L-homocysteine + H(+) [RHEA:44380]
  a 3-(all-trans-polyprenyl)benzene-1,2-diol + S-adenosyl-L-methionine = a 2-methoxy-6-(all-trans-polyprenyl)phenol + S-adenosyl-L-homocysteine + H(+) [RHEA:31411]
Member: 3-demethoxyubiquinol 3-hydroxylase (EC 1.14.99.60). Genes: coq7 (B0O95_1084, A0A2P5K9G7)
  a 5-methoxy-2-methyl-3-(all-trans-polyprenyl)benzene-1,4-diol + AH2 + O2 = a 3-demethylubiquinol + A + H2O [RHEA:50908]
Other members. Genes: B0O95_10921 (A0A2P5K908), B0O95_103234 (A0A2P5KCW5), ubiB (B0O95_103274, A0A2P5KD00), ubiJ (B0O95_103275, A0A2P5KD10), ubiK (B0O95_102247, A0A2P5KDQ8)
